Organism: Mus musculus (translated from human by orthology)
Modification: sumoylation

Substrates and sites (the sources may list a subunit or partner of the modifying enzyme):
Park7: Lys130 [HPRD; PMID 11477070, 12526767]

Enzyme: Pias2
Protein name: E3 SUMO-protein ligase PIAS2